Path2Models BMID000000141278: Pantothenate and CoA biosynthesis
Organism: Mesorhizobium opportunistum (strain LMG 24607 / HAMBI 3007 / WSM2075)
22 reactions and 52 genes.
The model assigns no subsystems; reactions are grouped by the KEGG pathway of their KEGG reaction, so a group may be only a fragment of its pathway. Arrows are two-way because the pipeline did not curate directions.

1. pyruvate:pyruvate acetaldehydetransferase (decarboxylating) (MNXR392_i), EC 2.2.1.6, 4.1.3.18
   H(+) + 2 pyruvate <-> CO(2) + 2-acetyllactate  (intracellular)
   Genes: Mesop_0296 or Mesop_1562 or Mesop_3492 or Mesop_3633 or Mesop_3634 or Mesop_5883 or MetaCyc_GH56_3669_MONOMER or MetaCyc_GH56_3668_MONOMER

2. 2,3-Dihydroxy-3-methylbutanoate:NADP+ oxidoreductase (isomerizing) (MNXR3145_i), EC 1.1.1.86
   H(+) + 2-acetyllactate + NADPH <-> NADP(+) + 2,3-dihydroxy-3-methylbutanoate  (intracellular)
   Genes: Mesop_3655 or MetaCyc_GH56_3690_MONOMER

3. 2,3-Dihydroxy-3-methylbutanoate hydro-lyase (MNXR1535_i), EC 4.2.1.9
   2,3-dihydroxy-3-methylbutanoate <-> H2O + 3-methyl-2-oxobutanoate  (intracellular)
   Genes: Mesop_0133 or Mesop_0164 or Mesop_0280 or Mesop_3972 or MetaCyc_GH56_135_MONOMER or MetaCyc_GH56_166_MONOMER or MetaCyc_GH56_282_MONOMER or MetaCyc_GH56_4013_MONOMER

4. L-Valine:2-oxoglutarate aminotransferase (MNXR32586_i), EC 2.6.1.42, 2.6.1.6
   3-methyl-2-oxobutanoate + L-glutamate <-> L-valine zwitterion + 2-oxoglutarate  (intracellular)
   Genes: Mesop_2308 or Mesop_3507 or Mesop_5418 or MetaCyc_GH56_2337_MONOMER

5. 5,10-Methylenetetrahydrofolate:3-methyl-2-oxobutanoate hydroxymethyltransferase (MNXR3626_i), EC 2.1.2.11
   (6R)-5,10-methylenetetrahydrofolate + H2O + 3-methyl-2-oxobutanoate <-> (6S)-5,6,7,8-tetrahydrofolate + 2-dehydropantoate  (intracellular)
   Genes: Mesop_3410 or Mesop_4694 or Mesop_6157 or MetaCyc_GH56_3444_MONOMER or MetaCyc_GH56_4746_MONOMER or MetaCyc_GH56_6219_MONOMER

6. (R)-Pantoate:NADP+ 2-oxidoreductase (MNXR1788_i), EC 1.1.1.169
   H(+) + NADPH + 2-dehydropantoate <-> NADP(+) + (R)-pantoate  (intracellular)
   Genes: Mesop_0614 or Mesop_0668 or MetaCyc_GH56_618_MONOMER or MetaCyc_GH56_673_MONOMER

7. 5,6-Dihydrouracil:NADP+ oxidoreductase (MNXR1810_i), EC 1.3.1.1, 1.3.1.2
   H(+) + uracil + NADPH <-> NADP(+) + 5,6-dihydrouracil  (intracellular)
   Genes: MetaCyc_GH56_3505_MONOMER

8. 5,6-Dihydrouracil amidohydrolase (MNXR1580_i), EC 3.5.2.2
   H2O + 5,6-dihydrouracil <-> H(+) + N-carbamoyl-beta-alaninate  (intracellular)
   Genes: Mesop_3482 or MetaCyc_GH56_766_MONOMER or MetaCyc_GH56_5246_MONOMER or MetaCyc_GH56_3516_MONOMER

9. N-Carbamoyl-beta-alanine amidohydrolase (MNXR5290_i), EC 3.5.1.6
   2 H(+) + H2O + N-carbamoyl-beta-alaninate <-> CO(2) + beta-alanine zwitterion + NH4(+)  (intracellular)

10. (R)-Pantoate:beta-alanine ligase (AMP-forming) (MNXR4088_i), EC 6.3.2.1
   H(+) + diphosphate(3-) + AMP + (R)-pantothenate <-> beta-alanine zwitterion + ATP + (R)-pantoate  (intracellular)
   Genes: Mesop_4695 or Mesop_6156 or MetaCyc_GH56_4747_MONOMER or MetaCyc_GH56_6218_MONOMER

11. Pantothenate amidohydrolase (MNXR6078_i), EC 3.5.1.22
   H2O + (R)-pantothenate <-> beta-alanine zwitterion + (R)-pantoate  (intracellular)
   Genes: Mesop_4695 or Mesop_6156

12. N-[(R)-4'-Phosphopantothenoyl]-L-cysteine carboxy-lyase (MNXR4382_i), EC 4.1.1.36
   H(+) + N-[(R)-4-phosphonatopantothenoyl]-L-cysteinate <-> CO(2) + D-pantetheine 4'-phosphate  (intracellular)
   Genes: Mesop_1825 or MetaCyc_GH56_1851_MONOMER

13. ATP:pantothenate 4'-phosphotransferase (MNXR5843_i), EC 2.7.1.33, 2.7.1.34
   H(+) + D-pantetheine 4'-phosphate + ADP <-> pantetheine + ATP  (intracellular)
   Genes: Mesop_0457

14. ATP:pantetheine-4'-phosphate adenylyltransferase (MNXR4514_i), EC 2.7.7.3
   H(+) + ATP + D-pantetheine 4'-phosphate <-> diphosphate(3-) + 3'-dephospho-CoA(2-)  (intracellular)
   Genes: Mesop_4188 or MetaCyc_GH56_4232_MONOMER

15. ATP:dephospho-CoA 3'-phosphotransferase (MNXR1772_i), EC 2.7.1.24
   H(+) + CoA + ADP <-> ATP + 3'-dephospho-CoA(2-)  (intracellular)
   Genes: Mesop_0895 or MetaCyc_GH56_901_MONOMER

16. Dephospho-CoA nucleotidohydrolase (MNXR1773_i), EC 3.6.1.9
   H2O + 3'-dephospho-CoA(2-) <-> 2 H(+) + AMP + D-pantetheine 4'-phosphate  (intracellular)
   Genes: Mesop_4188

17. [Acyl-carrier-protein] 4'-pantetheine-phosphohydrolase (MNXR35616_i), EC 3.1.4.14
   H2O + holo-[acyl-carrier protein] <-> apo-[acyl-carrier protein] + D-pantetheine 4'-phosphate  (intracellular)

18. CoA:apo-[acyl-carrier-protein] pantetheinephosphotransferase (MNXR35618_i), EC 2.7.8.-, 2.7.8.7
   CoA + apo-[acyl-carrier protein] <-> adenosine 3',5'-bisphosphate + holo-[acyl-carrier protein]  (intracellular)
   Genes: Mesop_5323 or MetaCyc_GH56_3260_MONOMER or MetaCyc_GH56_5382_MONOMER

19. (R)-4'-Phosphopantothenate:L-cysteine ligase (MNXR4401_i), EC 6.3.2.5
   H(+) + diphosphate(3-) + AMP + N-[(R)-4-phosphonatopantothenoyl]-L-cysteinate <-> ATP + (R)-4'-phosphopantothenate + L-cysteine zwitterion  (intracellular)
   Genes: Mesop_1825

20. (R)-4'-Phosphopantothenate:L-cysteine ligase (MNXR4400_i), EC 6.3.2.5
   (R)-4'-phosphopantothenate + L-cysteine zwitterion + CTP(3-) <-> H(+) + diphosphate(3-) + CMP + N-[(R)-4-phosphonatopantothenoyl]-L-cysteinate  (intracellular)
   Genes: Mesop_1825 or MetaCyc_GH56_1851_MONOMER

21. ATP:pantothenate 4'-phosphotransferase (MNXR15661_i), EC 2.7.1.33
   H(+) + N-[(R)-4-phosphonatopantothenoyl]-L-cysteinate + ADP <-> ATP + N-[(R)-pantothenoyl]-L-cysteinate  (intracellular)
   Genes: Mesop_0457

22. ATP:pantothenate 4'-phosphotransferase (MNXR4362_i), EC 2.7.1.33
   H(+) + (R)-4'-phosphopantothenate + ADP <-> ATP + (R)-pantothenate  (intracellular)
   Genes: Mesop_0457 or MetaCyc_GH56_460_MONOMER